A KEGG organism pathway
Organism: Bos indicus (zebu cattle) (Eukaryotes > Animals > Mammals > Artiodactyla)
The steps and any description are KEGG's general ones. This genome's genes are matched to them by orthology.

[Genes]
  DPP4 (109575250): dipeptidyl peptidase 4 [K01278; EC 3.4.14.5]
  EGFR (109576048): epidermal growth factor receptor [K04361; EC 2.7.10.1]
  109553313: putative claudin-24 [K06087]
  109553468: claudin-22-like isoform X1 [K06087]
  CLDN23 (109553577): claudin-23 [K06087]
  CLDN34 (109554960): claudin-34 [K06087]
  CLDN2 (109555504): claudin-2 [K06087]
  CLDN8 (109556261): claudin-8 [K06087]
  CLDN19 (109556426): claudin-19 [K06087]
  CLDN16 (109556733): LOW QUALITY PROTEIN: claudin-16 [K06087]
  CLDN1 (109556744): claudin-1 [K06087]
  CLDN12 (109558187): claudin-12 [K06087]
  CLDN11 (109558215): claudin-11 [K06087]
  CLDN14 (109561521): claudin-14 [K06087]
  CLDN17 (109563836): claudin-17 [K06087]
  CLDN20 (109564073): claudin-20 [K06087]
  CLDN18 (109564632): claudin-18 [K06087]
  CLDN10 (109566916): claudin-10 isoform X1 [K06087]
  CLDN25 (109569480): putative claudin-25 [K06087]
  CLDN5 (109571458): claudin-5 [K06087]
  CLDN7 (109573768): claudin-7 [K06087]
  CLDN9 (109578262): claudin-9 [K06087]
  CLDN6 (109578644): claudin-6 [K06087]
  CLDN15 (109578682): claudin-15 isoform X1 [K06087]
  CLDN4 (109578827): claudin-4 [K06087]
  CLDN3 (109578849): claudin-3 [K06087]
  OCLN (109574987): occludin [K06088]
  CD9 (109559732): CD9 antigen [K06460]
  CD63 (109559395): CD63 antigen [K06497]
  LAMP2 (109555141): lysosome-associated membrane glycoprotein 2 isoform X1 [K06528]
  LAMP1 (109567028): lysosome-associated membrane glycoprotein 1 [K06528]
  EPCAM (109566058): epithelial cell adhesion molecule [K06737]
  TSG101 (109554477): tumor susceptibility gene 101 protein isoform X1 [K12183]
  CHMP4A (109564774): charged multivesicular body protein 4a [K12194]
  CHMP4B (109567684): charged multivesicular body protein 4b [K12194]
  VPS4A (109571987): vacuolar protein sorting-associated protein 4A isoform X1 [K12196]
  VPS4B (109577861): vacuolar protein sorting-associated protein 4B [K12196]
  109571639: charged multivesicular body protein 1a-like [K12197]
  CHMP1A (109572807): charged multivesicular body protein 1a [K12197]
  CHMP1B (109577814): charged multivesicular body protein 1b [K12197]
  PDCD6IP (109575826): programmed cell death 6-interacting protein [K12200]
  LDLR (109561609): low-density lipoprotein receptor isoform X1 [K12473]
  SCARB1 (109571356): scavenger receptor class B member 1 isoform X1 [K13885]
  SLC10A1 (109565292): solute carrier family 10 (sodium/bile acid cotransporter), member 1 [K14341]
  CHMP7 (109563122): charged multivesicular body protein 7 [K15053]
  IST1 (109572295): vacuolar protein sorting-associated protein IST1 [K19476]
  TGOLN2 (109566180): trans-Golgi network integral membrane protein [K27870]

Name of this pathway: Virion - Hepatitis viruses - Bos indicus (zebu cattle)
KEGG pathway biu03272
Class: Genetic Information Processing > Information processing in viruses
